A KEGG organism pathway
Organism: Scytonema sp. HK-05 (Prokaryotes > Bacteria > Cyanobacteriota > Scytonema)
Genes are placed on KEGG's reference pathway by orthology. The organism may not use every step.

## Genes
- SAMD_16200: glycosyl hydrolase 38 protein [K01191; EC 3.2.1.24]
- SAMD_23730: hypothetical protein [K17108; EC 3.2.1.45]

Name of this pathway: Other glycan degradation - Scytonema sp. HK-05
KEGG pathway scyt00511
Class: Metabolism > Glycan biosynthesis and metabolism
